# Vesicle trafficking > post-Golgi trafficking > clathrin coated vesicle (CCV) machinery > AP-2 cargo adaptor complex > large subunit beta (AP1/2B)

Organism: Oryza sativa ssp. indica
Source: MapMan bin assignment (PLAZA 5.0)

Genes assigned to this bin (1):
- OsR498G0305966400.01

Identifier: 22.3.1.3.2
Parent bin: Vesicle trafficking > post-Golgi trafficking > clathrin coated vesicle (CCV) machinery > AP-2 cargo adaptor complex
